2609963.3 (emmamglass/ProbioticsAndWomensHealth): Nitrogen metabolism
Organism: Haemophilus seminalis
4 reactions and 10 genes.
The model file names no subsystems; reactions are grouped by the subsystem or pathway that their identifiers have in BiGG, VMH, KEGG or MetaCyc, so a group may be only a fragment of its pathway.
Identifiers like hay:C3V42_02190 are KEGG genes, often of other species, which seem to stand in for this genome's matching genes.

- 6 Cytochrome c3+ + 2 H2O + NH3 <=> Nitrite + 6 Cytochrome c2+ + 7 H+ in the cytosol. ammonia:ferricytochrome-c oxidoreductase (EC 1.7.2.2), encoded by hay:C3V42_02190 or sed:SeD_A4675 or hay:C3V42_02210 or cavi:CAV_0988 or prag:EKN56_20175 or stm:STM4281.
- 3 NADH + 4 H+ + Nitrite => NH4OH + H2O + 3 NAD in the cytosol. ammonium-hydroxide:NADP+ oxidoreductase (EC 1.7.1.4), encoded by vfu:vfu_A01564.
- Carbamate + ATP <=> ADP + Carbamoylphosphate in the cytosol. ATP:carbamate phosphotransferase (EC 2.7.2.2), encoded by hhz:NCTC10839_00454 or haxi:HAALTHF_04080n.
- Hydroxylamine + NADH + 2 H+ => H2O + NAD + NH3 in the cytosol. Hydroxylamine Reductase (Nadh) (EC 1.7.1.10, 1.7.99.1), encoded by hay:C3V42_04325.